Methionine biosynthesis in Eubacterium hominis NSJ-61

Genome GCA_014337235.1 (Erysipelotrichia); 6 of 10 orthologous groups present.

- ThrA, Homoserine dehydrogenase (COG0460; EC 1.1.1.3): H9Q80_10655 (QNM10752.1, 391 aa)
- MetA, Homoserine O-succinyltransferase (COG1897; EC 2.3.1.46): H9Q80_18010 (QNM12113.1, 303 aa)
- MET17, O-acetylhomoserine sulfhydrylase (COG2873; EC 2.5.1.49): H9Q80_10305 (QNM10686.1, 427 aa), H9Q80_18015 (QNM12114.1, 420 aa)
- MetH1, Methionine synthase I (cobalamin-dependent), methyltransferase domain (COG0646; EC 2.1.1.13): H9Q80_12745 (QNM14313.1, 769 aa)
- MetH2, Methionine synthase I, cobalamin-binding domain (COG1410; EC 2.1.1.13): H9Q80_12745 (QNM14313.1, 769 aa)
- MetK, S-adenosylmethionine synthetase (COG0192; EC 2.5.1.6): H9Q80_08075 (QNM13885.1, 365 aa), H9Q80_08625 (QNM13984.1, 391 aa)
Not found in this genome: MetC (COG0626), MET2 (COG2021), MetE (COG0620), MetK2 (COG1812)
